A KEGG organism pathway
Organism: Gavialis gangeticus (Gharial) (Eukaryotes > Animals > Reptiles > Crocodylia)
Projected from a reference pathway through KEGG orthologs, so not all of it need apply to this organism.

Interactions and regulation (reference wiring, genes placed by orthology)
  TNFRSF14 activates TRAF2/TRAF5.
  TRAF2/TRAF5 acts indirectly on CHUK (phosphorylation).
  CHUK phosphorylates NFKBIA.
  ITGB3 activates SRC.
  SRC activates SYK.
  SYK activates CARD9.
  TLR2/109300368 [TLR2] activates MYD88.
  MYD88 activates the complex of IRAK4 + TRAF6.
  The complex of IRAK4 + TRAF6 activates CHUK and the complex of TAB1/TAB2 + MAP3K7.
  The complex of TAB1/TAB2 + MAP3K7 activates CHUK.
  CHUK activates IRF7.
  NFKB1 induces expression of 109303136 [BIRC2_3] and NFKB1.
  TLR3 activates TICAM1.
  TICAM1 activates the complex of IRAK4 + TRAF6.
  NFKB1 induces expression of 109289186 [CCL5], IL6 and IL12A/IL12B.

Genes
  TNFRSF14 (109293633): tumor necrosis factor receptor superfamily member 14 isoform X1 [K05152]
  TRAF2 (109292831): TNF receptor-associated factor 2 isoform X1 [K03173; EC 2.3.2.27]
  TRAF5 (109296824): TNF receptor-associated factor 5 isoform X1 [K09849]
  CHUK (109293915): inhibitor of nuclear factor kappa-B kinase subunit alpha [K04467; EC 2.7.11.10]
  NFKBIA (109298664): NF-kappa-B inhibitor alpha [K04734]
  NFKB1 (109303876): nuclear factor NF-kappa-B p105 subunit isoform X1 [K02580]
  109303136: inhibitor of apoptosis protein-like [K16060]
  NECTIN1 (109291446): nectin-1 [K06081]
  PTPN11 (109290555): tyrosine-protein phosphatase non-receptor type 11 [K07293; EC 3.1.3.48]
  109293724: tyrosine-protein phosphatase non-receptor type 11-like [K07293; EC 3.1.3.48]
  ITGB3 (109302083): integrin beta-3 isoform X1 [K06493]
  SRC (109292405): proto-oncogene tyrosine-protein kinase Src isoform X1 [K05704; EC 2.7.10.2]
  SYK (109297513): tyrosine-protein kinase SYK isoform X1 [K05855; EC 2.7.10.2]
  CARD9 (109293036): caspase recruitment domain-containing protein 9 isoform X1 [K12794]
  C5 (109293054): complement C5 isoform X1 [K03994]
  109300368: toll-like receptor 2 type-2 [K10159]
  TLR2 (109300828): toll-like receptor 2 [K10159]
  MYD88 (109291074): myeloid differentiation primary response protein MyD88 [K04729]
  IRF7 (109299222): interferon regulatory factor 7 [K09447]
  TLR3 (109304045): toll-like receptor 3 isoform X1 [K05401]
  TICAM1 (109294885): TIR domain-containing adapter molecule 1 [K05842]
  IRAK4 (109295655): interleukin-1 receptor-associated kinase 4 isoform X1 [K04733; EC 2.7.11.1]
  TRAF6 (109298950): TNF receptor-associated factor 6 isoform X1 [K03175; EC 2.3.2.27]
  MAP3K7 (109299677): mitogen-activated protein kinase kinase kinase 7 isoform X1 [K04427; EC 2.7.11.25]
  TAB1 (109295987): TGF-beta-activated kinase 1 and MAP3K7-binding protein 1 [K04403]
  TAB2 (109304564): TGF-beta-activated kinase 1 and MAP3K7-binding protein 2 [K04404]
  109289186: C-C motif chemokine 5-like [K12499]
  IL6 (109291522): interleukin-6 [K05405]
  IL12A (109287816): interleukin-12 subunit alpha [K05406]
  IL12B (109290116): interleukin-12 subunit beta [K05425]
  RIGI (109297325): probable ATP-dependent RNA helicase DDX58 isoform X1 [K12646; EC 5.6.2.6]
  IFIH1 (109301604): interferon-induced helicase [K12647; EC 5.6.2.6]

The pathway described above: Herpes simplex virus 1 infection - Gavialis gangeticus (Gharial)
KEGG pathway ggn05168
Class: Human Diseases > Infectious disease: viral
